Vesicle trafficking > post-Golgi trafficking > vesicle tethering > TRAPP-III-complex-specific components > component TRAPPC8/TRS85
Zostera marina, MapMan bin assignment (PLAZA 5.0)

Identifier: 22.3.4.7.1
Parent bin: Vesicle trafficking > post-Golgi trafficking > vesicle tethering > TRAPP-III-complex-specific components

Genes assigned to this bin (1):
- Zosma04g15670
